Organism: Xanthomarina spongicola. Proteins placed by automatic annotation (unreviewed entries).

Sub-pathway: IMP from 5-formamido-1-(5-phospho-D-ribosyl)imidazole-4-carboxamide
Step 1 of 1: IMP cyclohydrolase (EC 3.5.4.10); phosphoribosylaminoimidazolecarboxamide formyltransferase (EC 2.1.2.3). Genes: purH (LX78_00775, A0A316DUG3)
  IMP + H2O = 5-formamido-1-(5-phospho-D-ribosyl)imidazole-4-carboxamide [RHEA:18445]
  (6R)-10-formyltetrahydrofolate + 5-amino-1-(5-phospho-beta-D-ribosyl)imidazole-4-carboxamide = 5-formamido-1-(5-phospho-D-ribosyl)imidazole-4-carboxamide + (6S)-5,6,7,8-tetrahydrofolate [RHEA:22192]

Sub-pathway: N(1)-(5-phospho-D-ribosyl)glycinamide from 5-phospho-alpha-D-ribose 1-diphosphate
Step 2 of 2: phosphoribosylamine--glycine ligase (EC 6.3.4.13). Genes: purD (LX78_00296, A0A316DRF6)
  5-phospho-beta-D-ribosylamine + glycine + ATP = N(1)-(5-phospho-beta-D-ribosyl)glycinamide + ADP + phosphate + H(+) [RHEA:17453]

Sub-pathway: N(2)-formyl-N(1)-(5-phospho-D-ribosyl)glycinamide from N(1)-(5-phospho-D-ribosyl)glycinamide (10-formyl THF route)
Step 1 of 1: phosphoribosylglycinamide formyltransferase 1 (EC 2.1.2.2). Genes: purN (LX78_00102, A0A316DV03)
  N(1)-(5-phospho-beta-D-ribosyl)glycinamide + (6R)-10-formyltetrahydrofolate = N(2)-formyl-N(1)-(5-phospho-beta-D-ribosyl)glycinamide + (6S)-5,6,7,8-tetrahydrofolate + H(+) [RHEA:15053]

Sub-pathway: 5-amino-1-(5-phospho-D-ribosyl)imidazole from N(2)-formyl-N(1)-(5-phospho-D-ribosyl)glycinamide
Step 1 of 2: phosphoribosylformylglycinamidine synthase (EC 6.3.5.3). Genes: purL (LX78_02279, A0A316DI90)
  N(2)-formyl-N(1)-(5-phospho-beta-D-ribosyl)glycinamide + L-glutamine + ATP + H2O = 2-formamido-N(1)-(5-O-phospho-beta-D-ribosyl)acetamidine + L-glutamate + ADP + phosphate + H(+) [RHEA:17129]
Step 2 of 2: phosphoribosylformylglycinamidine cyclo-ligase (EC 6.3.3.1). Genes: LX78_02212 (A0A316E5T8)
  2-formamido-N(1)-(5-O-phospho-beta-D-ribosyl)acetamidine + ATP = 5-amino-1-(5-phospho-beta-D-ribosyl)imidazole + ADP + phosphate + H(+) [RHEA:23032]

Sub-pathway: 5-amino-1-(5-phospho-D-ribosyl)imidazole-4-carboxylate from 5-amino-1-(5-phospho-D-ribosyl)imidazole (N5-CAIR route)
Step 1 of 2: 5-(carboxyamino)imidazole ribonucleotide synthase (EC 6.3.4.18). Genes: purK (LX78_01713, A0A316DNQ8)
  5-amino-1-(5-phospho-beta-D-ribosyl)imidazole + hydrogencarbonate + ATP = 5-carboxyamino-1-(5-phospho-D-ribosyl)imidazole + ADP + phosphate + 2 H(+) [RHEA:19317]
Step 2 of 2: 5-(carboxyamino)imidazole ribonucleotide mutase (EC 5.4.99.18). Genes: purE (LX78_01712, A0A316DMG9)
  5-carboxyamino-1-(5-phospho-D-ribosyl)imidazole + H(+) = 5-amino-1-(5-phospho-D-ribosyl)imidazole-4-carboxylate [RHEA:13193]

Sub-pathway: 5-amino-1-(5-phospho-D-ribosyl)imidazole-4-carboxamide from 5-amino-1-(5-phospho-D-ribosyl)imidazole-4-carboxylate
Step 1 of 2: phosphoribosylaminoimidazolesuccinocarboxamide synthase (EC 6.3.2.6). Genes: purC (LX78_01800, A0A316DJV2)
  5-amino-1-(5-phospho-D-ribosyl)imidazole-4-carboxylate + L-aspartate + ATP = (2S)-2-[5-amino-1-(5-phospho-beta-D-ribosyl)imidazole-4-carboxamido]succinate + ADP + phosphate + 2 H(+) [RHEA:22628]
Step 2 of 2: adenylosuccinate lyase (EC 4.3.2.2). Genes: LX78_02319 (A0A316E4S9)
  N(6)-(1,2-dicarboxyethyl)-AMP = fumarate + AMP [RHEA:16853]
  (2S)-2-[5-amino-1-(5-phospho-beta-D-ribosyl)imidazole-4-carboxamido]succinate = 5-amino-1-(5-phospho-beta-D-ribosyl)imidazole-4-carboxamide + fumarate [RHEA:23920]

Pathway: IMP biosynthesis via de novo pathway (purine metabolism) in Xanthomarina spongicola.
